A KEGG organism pathway
Organism: Streptomyces niveus (Prokaryotes > Bacteria > Actinomycetota > Streptomyces)
The steps and any description are KEGG's general ones. This genome's genes are matched to them by orthology.

[Genes]
  BBN63_10165: Ku protein [K10979]
  BBN63_03335: ATP-dependent DNA ligase [K01971; EC 6.5.1.1]
  BBN63_10170: ATP-dependent DNA ligase [K01971; EC 6.5.1.1]
  BBN63_32850: ATP-dependent DNA ligase [K01971; EC 6.5.1.1]

This pathway is Non-homologous end-joining - Streptomyces niveus.
KEGG pathway snw03450
Class: Genetic Information Processing > Replication and repair
